Carbohydrate-active enzymes of one genome, by CAZy family (locus or protein name [GenBank protein]).
Glycoside Hydrolases (GH) in 52 proteins; GlycosylTransferases (GT) in 40 proteins; Polysaccharide Lyases (PL) in 2 proteins; Carbohydrate Esterases (CE) in 3 proteins; Carbohydrate-Binding Modules (CBM) in 7 proteins

GH1 (7): AB9G72_08640 (LacG) [XDZ57831.1]; AB9G72_09485 [XDZ57985.1]; AB9G72_14065 (LacG) [XDZ60186.1]; AB9G72_01200 [XDZ58999.1]; AB9G72_06120 [XDZ59912.1]; AB9G72_10120 (LacG) [XDZ58105.1]; AB9G72_10835 [XDZ58240.1]
GH2 (2): AB9G72_14125 [XDZ60192.1]; AB9G72_11390 (UidA) [XDZ58344.1]
GH3 (2): AB9G72_08475 [XDZ57802.1]; AB9G72_14025 [XDZ60200.1]
GH4 (3): AB9G72_12615 [XDZ60127.1]; AB9G72_09425 [XDZ57974.1]; AB9G72_09530 [XDZ57994.1]
GH13 (5): AB9G72_01950 [XDZ59139.1]; AB9G72_08830 (TreC) [XDZ60092.1]; AB9G72_12735 [XDZ58587.1]; AB9G72_09265 [XDZ60096.1]; AB9G72_01590 [XDZ59073.1]
GH25 (3): AB9G72_02085 [XDZ59164.1]; AB9G72_06245 [XDZ59935.1]; AB9G72_09330 [XDZ57958.1]
GH25+CBM50 (1): AB9G72_07270 [XDZ57603.1]
GH29 (2): AB9G72_02720 [XDZ59276.1]; AB9G72_12410 [XDZ58529.1]
GH30 (1): AB9G72_11355 [XDZ58337.1]
GH31 (1): AB9G72_09275 [XDZ57947.1]
GH31+CBM32 (1): AB9G72_12385 [XDZ58524.1]
GH32 (1): AB9G72_01580 [XDZ59071.1]
GH35 (1): AB9G72_10055 [XDZ58093.1]
GH36 (3): AB9G72_06500 [XDZ59982.1]; AB9G72_01695 [XDZ59093.1]; AB9G72_12645 [XDZ58573.1]
GH38 (2): AB9G72_13850 [XDZ60156.1]; AB9G72_11205 [XDZ58309.1]
GH43 (1): AB9G72_12180 [XDZ58485.1]
GH59 (2): AB9G72_11385 [XDZ58343.1]; AB9G72_11335 [XDZ58333.1]
GH65 (1): AB9G72_06775 [XDZ57517.1]
GH73 (1): AB9G72_06065 [XDZ59902.1]
GH78 (1): AB9G72_00075 [XDZ58788.1]
GH88 (1): AB9G72_12690 [XDZ58580.1]
GH115 (1): AB9G72_12170 (fragment) [XDZ58483.1]
GH126 (1): AB9G72_01455 (fragment) [XDZ59047.1]
GH136 (1): AB9G72_12730 [XDZ60131.1]
GH170 (3): AB9G72_11000 [XDZ58271.1]; AB9G72_01715 [XDZ59097.1]; AB9G72_12100 [XDZ58472.1]
GHnc (2): AB9G72_11405 [XDZ58347.1]; AB9G72_11980 [XDZ58449.1]
GT2 (12): AB9G72_06165 [XDZ59920.1]; AB9G72_01840 [XDZ60028.1]; AB9G72_01835 [XDZ59119.1]; AB9G72_01825 [XDZ59117.1]; AB9G72_02070 [XDZ59162.1]; AB9G72_10265 [XDZ58130.1]; AB9G72_02095 [XDZ59166.1]; AB9G72_02045 [XDZ59157.1]; AB9G72_08655 [XDZ57834.1]; AB9G72_06095 [XDZ59907.1]; AB9G72_01470 [XDZ59050.1]; AB9G72_08440 [XDZ57795.1]
GT4 (13): AB9G72_11880 [XDZ58430.1]; AB9G72_07620 [XDZ57665.1]; AB9G72_01830 [XDZ59118.1]; AB9G72_04060 [XDZ59527.1]; AB9G72_01850 [XDZ59121.1]; AB9G72_07615 [XDZ57664.1]; AB9G72_10025 [XDZ58087.1]; AB9G72_00790 [XDZ58923.1]; AB9G72_05995 [XDZ59888.1]; AB9G72_00785 [XDZ58922.1]; AB9G72_04065 [XDZ59528.1]; AB9G72_10030 [XDZ58088.1]; AB9G72_02100 [XDZ59167.1]
GT5 (1): AB9G72_01940 (GlgA) [XDZ59138.1]
GT8 (4): AB9G72_06135 (fragment) [XDZ59915.1]; AB9G72_06140 (fragment) [XDZ59916.1]; AB9G72_06515 [XDZ59985.1]; AB9G72_06510 [XDZ59984.1]
GT28 (1): AB9G72_05355 (MurG) [XDZ59770.1]
GT32 (1): AB9G72_02050 [XDZ59158.1]
GT35 (1): AB9G72_01945 [XDZ60030.1]
GT51 (3): AB9G72_07865 [XDZ57685.1]; AB9G72_03140 [XDZ59352.1]; AB9G72_04385 [XDZ59587.1]
GT113 (1): AB9G72_06130 [XDZ59914.1]
GT119 (2): AB9G72_05150 [XDZ59734.1]; AB9G72_05785 [XDZ59848.1]
GT122 (1): AB9G72_02120 [XDZ59171.1]
PL8 (1): AB9G72_12650 [XDZ60128.1]
PL12 (1): AB9G72_12720 [XDZ58586.1]
CE4 (1): AB9G72_02130 [XDZ59173.1]
CE9 (2): AB9G72_10060 (NagA) [XDZ58094.1]; AB9G72_02780 (NagA) [XDZ59286.1]
CBM34+GH13 (1): AB9G72_06780 [XDZ60072.1]
CBM48+GH13 (1): AB9G72_01925 (GlgB) [XDZ59135.1]
CBM50 (3): AB9G72_04870 [XDZ59678.1]; AB9G72_02265 [XDZ59198.1]; AB9G72_02315 [XDZ59207.1]

This is Lacticaseibacillus rhamnosus NS2301G1.